Organism: Kluyveromyces dobzhanskii CBS 2104. Proteins placed by automatic annotation (unreviewed entries).

Sub-pathway: phosphatidylethanolamine from CDP-diacylglycerol
Step 1 of 2: CDP-diacylglycerol--serine O-phosphatidyltransferase (EC 2.7.8.8). Genes: KLDO_g4008 (A0A0A8LA81)
  a CDP-1,2-diacyl-sn-glycerol + L-serine = a 1,2-diacyl-sn-glycero-3-phospho-L-serine + CMP + H(+) [RHEA:16913]
Step 2 of 2: phosphatidylserine decarboxylase (EC 4.1.1.65). Genes: PSD1 (KLDO_g1937, A0A0A8L5X8), PSD2 (KLDO_g4313, A0A0A8LAY8)
  a 1,2-diacyl-sn-glycero-3-phospho-L-serine + H(+) = a 1,2-diacyl-sn-glycero-3-phosphoethanolamine + CO2 [RHEA:20828]

Not placed at a step:
Other members. Genes: KLDO_g1656 (A0A0A8L2U8)

Pathway: phosphatidylethanolamine biosynthesis (phospholipid metabolism) in Kluyveromyces dobzhanskii CBS 2104.
